Gluconeogenesis in Calocera cornea HHB12733

Class: Carbohydrate biosynthesis. Proteins placed by automatic annotation (unreviewed entries).

Member: triose-phosphate isomerase (EC 5.3.1.1). Genes: CALCODRAFT_472013 (A0A165EVX5)
  D-glyceraldehyde 3-phosphate = dihydroxyacetone phosphate [RHEA:18585]
Member: phosphoenolpyruvate carboxykinase (ATP) (EC 4.1.1.49). Genes: CALCODRAFT_489934 (A0A165K1E3)
  oxaloacetate + ATP = phosphoenolpyruvate + ADP + CO2 [RHEA:18617]
